Tricarboxylic acid cycle in Phytophthora ramorum

Class: Carbohydrate metabolism. Proteins placed by automatic annotation (unreviewed entries).

Sub-pathway: succinate from succinyl-CoA (ligase route)
Step 1 of 1: succinate--CoA ligase (ADP-forming) (EC 6.2.1.5). Genes: Phyra71500 (H3G957)
  succinate + ATP + CoA = succinyl-CoA + ADP + phosphate [RHEA:17661]

Sub-pathway: fumarate from succinate (eukaryal route)
Step 1 of 1: succinate dehydrogenase (EC 1.3.5.1). Genes: Phyra53225 (H3G7S9), Phyra75963 (H3GIQ9)
  a quinone + succinate = fumarate + a quinol [RHEA:40523]

Not placed at a step:
Other members. Genes: Phyra80620 (H3GTW5)
